DTTP biosynthesis in Providencia alcalifaciens DSM 30120

Class: Pyrimidine metabolism. Proteins placed by automatic annotation (unreviewed entries).

Member: thymidylate synthase (EC 2.1.1.45). Genes: thyA (PROVALCAL_02283, B6XFZ8)
  dUMP + (6R)-5,10-methylene-5,6,7,8-tetrahydrofolate = 7,8-dihydrofolate + dTMP [RHEA:12104]
